Peptidoglycan biosynthesis in Pseudosulfitobacter pseudonitzschiae

Class: Cell wall biogenesis. Proteins placed by automatic annotation (unreviewed entries).

Member: D-alanine--D-alanine ligase (EC 6.3.2.4). Genes: ddl (SUH3_03460, A0A073J635), ddlB (SULPSESMR1_01936, A0A221K182)
  2 D-alanine + ATP = D-alanyl-D-alanine + ADP + phosphate + H(+) [RHEA:11224]
Member: UDP-N-acetylmuramate dehydrogenase (EC 1.3.1.98). Genes: murB (SUH3_03465, A0A073J820), murB (SULPSESMR1_01937, A0A221K178)
  UDP-N-acetyl-alpha-D-muramate + NADP(+) = UDP-N-acetyl-3-O-(1-carboxyvinyl)-alpha-D-glucosamine + NADPH + H(+) [RHEA:12248]
Member: glutamate racemase (EC 5.1.1.3). Genes: murI (SUH3_02725, A0A073J5L2), murI (SULPSESMR1_01797, A0A221K0T0)
  L-glutamate = D-glutamate [RHEA:12813]
Member: UDP-N-acetylmuramoyl-L-alanine--D-glutamate ligase (EC 6.3.2.9). Genes: murD (SUH3_03510, A0A073J643), murD (SULPSESMR1_01946, A0A221K190)
  UDP-N-acetyl-alpha-D-muramoyl-L-alanine + D-glutamate + ATP = UDP-N-acetyl-alpha-D-muramoyl-L-alanyl-D-glutamate + ADP + phosphate + H(+) [RHEA:16429]
Member: UDP-N-acetylglucosamine 1-carboxyvinyltransferase (EC 2.5.1.7). Genes: murA (SUH3_20540, A0A073J0J1), murA (SULPSESMR1_00222, A0A221JWE2)
  phosphoenolpyruvate + UDP-N-acetyl-alpha-D-glucosamine = UDP-N-acetyl-3-O-(1-carboxyvinyl)-alpha-D-glucosamine + phosphate [RHEA:18681]
Member: UDP-N-acetylmuramate--L-alanine ligase (EC 6.3.2.8). Genes: murC (SUH3_03485, A0A073J639), murC (SULPSESMR1_01941, A0A221K1A1)
  UDP-N-acetyl-alpha-D-muramate + L-alanine + ATP = UDP-N-acetyl-alpha-D-muramoyl-L-alanine + ADP + phosphate + H(+) [RHEA:23372]
Member: UDP-N-acetylmuramoyl-L-alanyl-D-glutamate--2,6-diaminopimelate ligase (EC 6.3.2.13). Genes: murE (SUH3_03525, A0A073J8R4), murE (SULPSESMR1_01949, A0A221K1Q0)
  UDP-N-acetyl-alpha-D-muramoyl-L-alanyl-D-glutamate + meso-2,6-diaminopimelate + ATP = UDP-N-acetyl-alpha-D-muramoyl-L-alanyl-gamma-D-glutamyl-meso-2,6-diaminopimelate + ADP + phosphate + H(+) [RHEA:23676]
Member: peptidoglycan glycosyltransferase (EC 2.4.99.28). Genes: mrdB (SUH3_21110, A0A073IYQ2), SUH3_24315 (A0A073IZM3), SUH3_10435 (A0A073J3J8), SUH3_02015 (A0A073J733), mtgA (SUH3_09095, A0A073JGR9), mrdB (SULPSESMR1_00069, A0A221JWD2), mrcA (SULPSESMR1_01237, A0A221JZ93), mtgA (SULPSESMR1_03068, A0A221K4C1), pbpF (SULPSESMR1_03304, A0A221K5C2), pbpG (SULPSESMR1_03435, A0A221K5S2)
  [GlcNAc-(1->4)-Mur2Ac(oyl-L-Ala-gamma-D-Glu-L-Lys-D-Ala-D-Ala)](n)-di-trans,octa-cis-undecaprenyl diphosphate + beta-D-GlcNAc-(1->4)-Mur2Ac(oyl-L-Ala-gamma-D-Glu-L-Lys-D-Ala-D-Ala)-di-trans,octa-cis-undecaprenyl diphosphate = [GlcNAc-(1->4)-Mur2Ac(oyl-L-Ala-gamma-D-Glu-L-Lys-D-Ala-D-Ala)](n+1)-di-trans,octa-cis-undecaprenyl diphosphate + di-trans,octa-cis-undecaprenyl diphosphate + H(+) [RHEA:23708]
Member: UDP-N-acetylmuramoyl-tripeptide--D-alanyl-D-alanine ligase (EC 6.3.2.10). Genes: murF (SUH3_03520, A0A073J8G1), murF (SULPSESMR1_01948, A0A221K176)
  D-alanyl-D-alanine + UDP-N-acetyl-alpha-D-muramoyl-L-alanyl-gamma-D-glutamyl-meso-2,6-diaminopimelate + ATP = UDP-N-acetyl-alpha-D-muramoyl-L-alanyl-gamma-D-glutamyl-meso-2,6-diaminopimeloyl-D-alanyl-D-alanine + ADP + phosphate + H(+) [RHEA:28374]
Member: phospho-N-acetylmuramoyl-pentapeptide-transferase (EC 2.7.8.13). Genes: mraY (SUH3_03515, A0A073J826), mraY (SULPSESMR1_01947, A0A221K192)
  UDP-N-acetyl-alpha-D-muramoyl-L-alanyl-gamma-D-glutamyl-meso-2,6-diaminopimeloyl-D-alanyl-D-alanine + di-trans,octa-cis-undecaprenyl phosphate = di-trans,octa-cis-undecaprenyl diphospho-N-acetyl-alpha-D-muramoyl-L-alanyl-D-glutamyl-meso-2,6-diaminopimeloyl-D-alanyl-D-alanine + UMP [RHEA:28386]
Member: undecaprenyldiphospho-muramoylpentapeptide beta-N-acetylglucosaminyltransferase (EC 2.4.1.227). Genes: murG (SUH3_03490, A0A073J824), murG (SULPSESMR1_01942, A0A221K1I2)
  di-trans,octa-cis-undecaprenyl diphospho-N-acetyl-alpha-D-muramoyl-L-alanyl-D-glutamyl-meso-2,6-diaminopimeloyl-D-alanyl-D-alanine + UDP-N-acetyl-alpha-D-glucosamine = di-trans,octa-cis-undecaprenyl diphospho-[N-acetyl-alpha-D-glucosaminyl-(1->4)]-N-acetyl-alpha-D-muramoyl-L-alanyl-D-glutamyl-meso-2,6-diaminopimeloyl-D-alanyl-D-alanine + UDP + H(+) [RHEA:31227]
Other members. Genes: SUH3_16170 (A0A073IVA6), SUH3_16205 (A0A073IW67), SUH3_06385 (A0A073IXI1), SUH3_06370 (A0A073IYD6), SUH3_20935 (A0A073J0G3), SUH3_00545 (A0A073J4J2), SUH3_09405 (A0A073J5B6), SUH3_02435 (A0A073J5F8), SUH3_10945 (A0A073J651), SUH3_04060 (A0A073J6C8), SUH3_24270 (A0A073JAY4), murJ (SUH3_21215, A0A073JCT0), SUH3_09415 (A0A073JGY6), SUH3_11515 (A0A073JI46), erfK (SULPSESMR1_00105, A0A221JW30), murJ (SULPSESMR1_00046, A0A221JW92), dacC (SULPSESMR1_00886, A0A221JY92), ykuD (SULPSESMR1_01132, A0A221JZD3), SULPSESMR1_01556 (A0A221K068), SULPSESMR1_02849 (A0A221K3Q1), SULPSESMR1_02965 (A0A221K427), erfK (SULPSESMR1_03129, A0A221K4I2), SULPSESMR1_03131 (A0A221K4I3), erfK (SULPSESMR1_03426, A0A221K5B0)
